Pyrimidine salvage in Roseateles depolymerans KCTC 42856

Genome GCF_001483865.1 (Betaproteobacteria); 10 of 11 orthologous groups present.

- Cdd, Cytidine deaminase (COG0295; EC 3.5.4.5): RD2015_RS09510 (WP_232309978.1, 143 aa)
- SsnA, Cytosine deaminase (COG0402; EC 3.5.4.1): RD2015_RS13695 (WP_058935368.1, 443 aa), RD2015_RS19015 (WP_058936252.1, 453 aa), RD2015_RS19760 (WP_058936382.1, 437 aa)
- Upp, Uracil phosphoribosyltransferase (COG0035; EC 2.4.2.9): RD2015_RS17440 (WP_058935994.1, 209 aa)
- PyrR, Uracil phosphoribosyltransferase (COG2065; EC 2.4.2.9): RD2015_RS20560 (WP_058936507.1, 164 aa)
- Udk, Uridine kinase (COG0572; EC 2.7.1.48): RD2015_RS20215 (WP_116001266.1, 641 aa)
- DeoA, Thymidine phosphorylase (COG0213; EC 2.4.2.4): RD2015_RS09525 (WP_058934673.1, 439 aa)
- NrdB, Ribonucleotide reductase beta subunit (COG0208; EC 1.17.4.1): RD2015_RS20755 (WP_058936539.1, 393 aa)
- NrdA, Ribonucleotide reductase alpha subunit (COG0209; EC 1.17.4.1): RD2015_RS20760 (WP_083525847.1, 978 aa), RD2015_RS21510 (WP_058936652.1, 977 aa)
- Tdk, Thymidine kinase (COG1435; EC 2.7.1.21): RD2015_RS02915 (WP_058933625.1, 186 aa)
- URH1, Pyrimidine-specific ribonucleoside hydrolase (COG1957; EC 3.2.2.8): RD2015_RS13700 (WP_058935369.1, 321 aa)
Not found in this genome: Udp (COG2820)
